Lipid metabolism > glycerolipid biosynthesis > phosphatidate > mitochondrial lysophosphatidate biosynthesis > glycerol-3-phosphate acyltransferase (GPAT1-3)
Medicago truncatula, MapMan bin assignment (PLAZA 5.0)

Identifier: 5.2.1.3.1
Parent bin: Lipid metabolism > glycerolipid biosynthesis > phosphatidate > mitochondrial lysophosphatidate biosynthesis

Genes assigned to this bin (4):
Medtr5g061520 Medtr5g091660 Medtr3g448430 Medtr1g086650
